Hungatella sp. SB206
====================

Carbohydrate-active enzymes of this genome, by CAZy family (locus or protein name [GenBank protein]).
Taxonomy ID: 2937758
Lineage: cellular organisms; Bacteria; Bacillati; Bacillota; Clostridia; Lachnospirales; Lachnospiraceae; Hungatella; unclassified Hungatella
Glycoside Hydrolases (GH) in 191 proteins; GlycosylTransferases (GT) in 52 proteins; Polysaccharide Lyases (PL) in 9 proteins; Carbohydrate Esterases (CE) in 13 proteins; Carbohydrate-Binding Modules (CBM) in 19 proteins

GH1 (6): M1L66_06980 [XXF49877.1]; M1L66_22580 [XXF46562.1]; M1L66_29400 [XXF47827.1]; M1L66_01950 [XXF48942.1]; M1L66_24615 [XXF46948.1]; M1L66_02695 [XXF49076.1]
GH2 (17): M1L66_26225 [XXF47235.1]; M1L66_13120 [XXF51045.1]; M1L66_12640 [XXF50953.1]; M1L66_18885 (UidA) [XXF45868.1]; M1L66_30790 [XXF48097.1]; M1L66_30770 [XXF48093.1]; M1L66_13065 [XXF51034.1]; M1L66_05615 [XXF49615.1]; M1L66_14925 [XXF51367.1]; M1L66_08540 [XXF50176.1]; M1L66_10485 [XXF50545.1]; M1L66_08535 [XXF50175.1]; M1L66_00895 [XXF48746.1]; M1L66_21535 [XXF46361.1]; M1L66_29450 [XXF47836.1]; M1L66_20395 [XXF46150.1]; M1L66_29565 [XXF47859.1]
GH3 (11): M1L66_25700 [XXF47145.1]; M1L66_27215 [XXF47428.1]; M1L66_00905 [XXF48748.1]; M1L66_00520 [XXF48672.1]; M1L66_10455 [XXF50539.1]; M1L66_10260 [XXF50501.1]; M1L66_22060 [XXF46462.1]; M1L66_30860 (BglX) [XXF48110.1]; M1L66_29545 [XXF47855.1]; M1L66_08755 [XXF50218.1]; M1L66_05955 [XXF49677.1]
GH4 (5): M1L66_27550 [XXF47484.1]; M1L66_14880 [XXF51358.1]; M1L66_26475 [XXF47280.1]; M1L66_09085 [XXF50283.1]; M1L66_26970 [XXF47379.1]
GH5 (2): M1L66_29485 [XXF47843.1]; M1L66_30850 [XXF48108.1]
GH9 (2): M1L66_01135 [XXF48790.1]; M1L66_24280 [XXF46883.1]
GH10 (1): M1L66_26555 [XXF47296.1]
GH13 (12): M1L66_20465 [XXF46164.1]; M1L66_10905 [XXF50624.1]; M1L66_00160 [XXF48603.1]; M1L66_27135 [XXF47412.1]; M1L66_00735 [XXF48714.1]; M1L66_23740 [XXF46780.1]; M1L66_27770 (GtfA) (fragment) [XXF47527.1]; M1L66_14920 [XXF51366.1]; M1L66_27840 [XXF47541.1]; M1L66_01270 [XXF48815.1]; M1L66_03615 [XXF49251.1]; M1L66_26980 (TreC) [XXF47381.1]
GH16+GH16 (1): M1L66_24805 [XXF46982.1]
GH18 (1): M1L66_02815 [XXF49099.1]
GH20 (3): M1L66_12230 [XXF50874.1]; M1L66_02685 [XXF49074.1]; M1L66_29630 [XXF47871.1]
GH23 (2): M1L66_19775 [XXF46032.1]; M1L66_30500 [XXF48041.1]
GH25 (3): M1L66_21640 [XXF46381.1]; M1L66_05440 [XXF49583.1]; M1L66_04525 [XXF49423.1]
GH26 (1): M1L66_32270 [XXF48372.1]
GH28 (3): M1L66_06955 (fragment) [XXF49872.1]; M1L66_16090 [XXF51587.1]; M1L66_09295 [XXF50323.1]
GH29 (3): M1L66_15115 [XXF51404.1]; M1L66_14935 [XXF51369.1]; M1L66_18760 [XXF45845.1]
GH30 (1): M1L66_25910 [XXF47180.1]
GH31 (5): M1L66_00300 [XXF48628.1]; M1L66_07385 [XXF49954.1]; M1L66_25695 (YicI) [XXF47144.1]; M1L66_09315 [XXF50327.1]; M1L66_16000 (YicI) [XXF51569.1]
GH32 (4): M1L66_26295 [XXF47249.1]; M1L66_00155 [XXF48602.1]; M1L66_05395 [XXF49574.1]; M1L66_12185 [XXF50865.1]
GH33 (1): M1L66_08590 [XXF50186.1]
GH35 (3): M1L66_26895 [XXF47364.1]; M1L66_08225 [XXF51682.1]; M1L66_15015 (fragment) [XXF51385.1]
GH36 (7): M1L66_07390 [XXF49955.1]; M1L66_27785 [XXF47530.1]; M1L66_18730 [XXF45839.1]; M1L66_23315 [XXF46698.1]; M1L66_00650 [XXF48697.1]; M1L66_01250 [XXF48811.1]; M1L66_02475 [XXF49033.1]
GH38 (4): M1L66_02675 [XXF49072.1]; M1L66_29815 [XXF47907.1]; M1L66_06610 [XXF49803.1]; M1L66_27755 [XXF47524.1]
GH42 (3): M1L66_32775 [XXF48469.1]; M1L66_12620 [XXF50949.1]; M1L66_30865 [XXF48111.1]
GH43 (5): M1L66_09510 [XXF50363.1]; M1L66_31615 [XXF48255.1]; M1L66_07840 [XXF50044.1]; M1L66_03655 [XXF49259.1]; M1L66_14720 [XXF51331.1]
GH43+CBM91 (3): M1L66_14725 [XXF51332.1]; M1L66_32300 [XXF48378.1]; M1L66_00305 [XXF48629.1]
GH43+GH43 (1): M1L66_06450 [XXF49773.1]
GH51 (3): M1L66_21365 [XXF46329.1]; M1L66_29880 [XXF47920.1]; M1L66_12390 [XXF50906.1]
GH57 (1): M1L66_09200 [XXF50305.1]
GH59 (1): M1L66_06445 [XXF49772.1]
GH63 (1): M1L66_03620 [XXF49252.1]
GH65 (4): M1L66_03580 [XXF49244.1]; M1L66_33175 (PgmB) [XXF48543.1]; M1L66_00740 [XXF48715.1]; M1L66_12645 [XXF50954.1]
GH67 (1): M1L66_18690 (fragment) [XXF45833.1]
GH76 (1): M1L66_24385 [XXF46902.1]
GH77 (1): M1L66_29495 (MalQ) [XXF47845.1]
GH78 (3): M1L66_06675 [XXF49816.1]; M1L66_06575 [XXF49796.1]; M1L66_14765 [XXF51339.1]
GH88 (10): M1L66_13070 [XXF51035.1]; M1L66_00725 [XXF48712.1]; M1L66_20420 [XXF46155.1]; M1L66_16255 [XXF51618.1]; M1L66_05960 [XXF49678.1]; M1L66_06085 [XXF49701.1]; M1L66_09310 [XXF50326.1]; M1L66_15110 [XXF51403.1]; M1L66_10400 [XXF50528.1]; M1L66_07120 [XXF49902.1]
GH94 (1): M1L66_18540 [XXF45810.1]
GH105 (8): M1L66_27820 [XXF47537.1]; M1L66_32615 [XXF48439.1]; M1L66_08620 [XXF50192.1]; M1L66_25805 [XXF47164.1]; M1L66_10040 [XXF50458.1]; M1L66_16075 [XXF51584.1]; M1L66_10490 [XXF50546.1]; M1L66_02345 [XXF49008.1]
GH106 (3): M1L66_26045 [XXF47206.1]; M1L66_09300 (fragment) [XXF50324.1]; M1L66_26105 [XXF47217.1]
GH110 (1): M1L66_07735 [XXF50023.1]
GH112 (2): M1L66_08500 (GnpA) [XXF50168.1]; M1L66_15195 (GnpA) [XXF51420.1]
GH115 (1): M1L66_02260 [XXF48991.1]
GH116 (1): M1L66_05385 [XXF49572.1]
GH117 (1): M1L66_18085 [XXF45722.1]
GH120 (1): M1L66_15395 [XXF51459.1]
GH123 (2): M1L66_03975 [XXF49318.1]; M1L66_29705 [XXF47886.1]
GH125 (2): M1L66_24375 [XXF46900.1]; M1L66_29540 [XXF47854.1]
GH127 (2): M1L66_22765 [XXF46596.1]; M1L66_03635 [XXF49255.1]
GH130 (1): M1L66_14910 [XXF51364.1]
GH133 (1): M1L66_23750 [XXF46781.1]
GH136 (2): M1L66_09380 [XXF50340.1]; M1L66_02290 [XXF48997.1]
GH136+CBM96 (2): M1L66_03385 [XXF49208.1]; M1L66_06000 [XXF49685.1]
GH140 (1): M1L66_09660 [XXF50393.1]
GH146 (1): M1L66_00690 [XXF48705.1]
GH154 (5): M1L66_20425 [XXF46156.1]; M1L66_03380 [XXF49207.1]; M1L66_13075 [XXF51036.1]; M1L66_10395 [XXF50527.1]; M1L66_09110 [XXF50288.1]
GH159 (1): M1L66_26490 [XXF47283.1]
GH170 (2): M1L66_22940 [XXF46629.1]; M1L66_31255 [XXF48187.1]
GH185 (3): M1L66_20645 [XXF46197.1]; M1L66_23180 [XXF46673.1]; M1L66_08760 [XXF50219.1]
GH190 (1): M1L66_21510 [XXF46356.1]
GHnc (3): M1L66_31590 [XXF48250.1]; M1L66_09895 [XXF50432.1]; M1L66_23450 [XXF46724.1]
GT2 (21): M1L66_04800 [XXF49474.1]; M1L66_27425 [XXF47470.1]; M1L66_10300 [XXF50508.1]; M1L66_18230 [XXF45748.1]; M1L66_29175 [XXF47787.1]; M1L66_21970 [XXF46445.1]; M1L66_04640 [XXF49446.1]; M1L66_29190 [XXF47790.1]; M1L66_00975 [XXF48761.1]; M1L66_04585 [XXF49435.1]; M1L66_01000 [XXF48766.1]; M1L66_04625 [XXF49443.1]; M1L66_29060 [XXF47765.1]; M1L66_00960 [XXF48758.1]; M1L66_32265 [XXF48371.1]; M1L66_04730 [XXF49462.1]; M1L66_04080 [XXF49338.1]; M1L66_04810 [XXF49476.1]; M1L66_04740 [XXF49464.1]; M1L66_09770 [XXF50411.1]; M1L66_00995 [XXF48765.1]
GT2+GT2 (1): M1L66_04805 [XXF49475.1]
GT2+GT4 (2): M1L66_29110 [XXF47775.1]; M1L66_04725 [XXF49461.1]
GT4 (6): M1L66_04735 [XXF49463.1]; M1L66_04045 [XXF49331.1]; M1L66_11495 [XXF50737.1]; M1L66_04580 (fragment) [XXF49434.1]; M1L66_04040 [XXF49330.1]; M1L66_00965 [XXF48759.1]
GT4+GT4+GT2 (1): M1L66_04610 [XXF49440.1]
GT5 (1): M1L66_08040 (GlgA) [XXF50083.1]
GT28 (2): M1L66_01850 [XXF48924.1]; M1L66_12775 [XXF50978.1]
GT35 (2): M1L66_23745 (GlgP) [XXF51805.1]; M1L66_22565 [XXF46559.1]
GT51 (3): M1L66_21025 [XXF51789.1]; M1L66_08940 [XXF50255.1]; M1L66_11475 [XXF50733.1]
GT108 (1): M1L66_14890 [XXF51360.1]
GT119 (3): M1L66_18295 [XXF45761.1]; M1L66_16935 [XXF45512.1]; M1L66_20825 [XXF46232.1]
GT122 (1): M1L66_00970 [XXF48760.1]
GTnc (5): M1L66_04695 [XXF49455.1]; M1L66_28895 [XXF51836.1]; M1L66_04705 [XXF49457.1]; M1L66_04590 [XXF49436.1]; M1L66_04700 [XXF49456.1]
PL8 (1): M1L66_11485 [XXF50735.1]
PL8+CBMnc (1): M1L66_06005 [XXF49686.1]
PL12 (2): M1L66_09970 (fragment) [XXF50445.1]; M1L66_06065 [XXF49697.1]
PL33 (2): M1L66_13035 [XXF51029.1]; M1L66_09350 [XXF50334.1]
PL37 (2): M1L66_00730 [XXF48713.1]; M1L66_09975 [XXF50446.1]
CE4 (6): M1L66_32710 [XXF48456.1]; M1L66_12780 [XXF50979.1]; M1L66_04215 [XXF49364.1]; M1L66_12455 (fragment) [XXF50918.1]; M1L66_29315 [XXF47812.1]; M1L66_10265 (PdaA) [XXF50502.1]
CE8 (1): M1L66_17870 [XXF45683.1]
CE9 (3): M1L66_03050 (NagA) [XXF49143.1]; M1L66_08865 (NagA) [XXF50240.1]; M1L66_03715 (NagA) [XXF49268.1]
CE12 (1): M1L66_10010 [XXF50452.1]
CE20 (1): M1L66_18670 [XXF45830.1]
CEnc (1): M1L66_11760 [XXF50787.1]
CBM34+GH13 (1): M1L66_31975 [XXF48320.1]
CBM48+GH13 (5): M1L66_32535 [XXF48423.1]; M1L66_27335 (GlgB) [XXF47452.1]; M1L66_01265 (GlgB) [XXF48814.1]; M1L66_23755 (PulA) [XXF46782.1]; M1L66_29645 (GlgB) [XXF47874.1]
CBM50 (4): M1L66_16600 [XXF45450.1]; M1L66_03525 [XXF49233.1]; M1L66_16680 [XXF45466.1]; M1L66_26340 [XXF47258.1]
CBM50+GH18 (1): M1L66_32765 [XXF48467.1]
CBM70+PL8 (1): M1L66_08545 [XXF50177.1]
CBMnc (1): M1L66_06825 [XXF49846.1]